EIF5A hypusination in Methanimicrococcus blatticola

Class: Protein modification. Proteins placed by automatic annotation (unreviewed entries).

Member: deoxyhypusine synthase (EC 2.5.1.46). Genes: dys (C7391_0964, A0A484F5B7)
  [eIF5A protein]-L-lysine + spermidine = [eIF5A protein]-deoxyhypusine + propane-1,3-diamine [RHEA:33299]
